Pathway: alpha-Linolenic acid metabolism - Naegleria gruberi
KEGG pathway ngr00592
Organism: Naegleria gruberi (Eukaryotes > Protists > Heterolobosea > Tetramitia)
Projected from a reference pathway through KEGG orthologs, so not all of it need apply to this organism.
Class: Metabolism > Lipid metabolism

Reactions
* OPC8-CoA => trans-2-Enoyl-OPC8-CoA. OPC8-CoA + FAD <=> trans-2-Enoyl-OPC8-CoA + FADH2 (R07888, EC 1.3.3.6). Catalysed by acyl-CoA oxidase: NAEGRDRAFT_33525, NAEGRDRAFT_44734, NAEGRDRAFT_58461, NAEGRDRAFT_79487, NAEGRDRAFT_80281, NAEGRDRAFT_81061, NAEGRDRAFT_81478.
* 3-Oxo-OPC8-CoA => OPC6-CoA. OPC6-CoA + Acetyl-CoA <=> CoA + 3-Oxo-OPC8-CoA (R07891, EC 2.3.1.16). Catalysed by acetyl-CoA acyltransferase: NAEGRDRAFT_60894.
* OPC6-CoA => trans-2-Enoyl-OPC6-CoA. OPC6-CoA + FAD <=> trans-2-Enoyl-OPC6-CoA + FADH2 (R07892, EC 1.3.3.6). Catalysed by acyl-CoA oxidase: NAEGRDRAFT_33525, NAEGRDRAFT_44734, NAEGRDRAFT_58461, NAEGRDRAFT_79487, NAEGRDRAFT_80281, NAEGRDRAFT_81061, NAEGRDRAFT_81478.
* 3-Oxo-OPC6-CoA => OPC4-CoA. OPC4-CoA + Acetyl-CoA <=> CoA + 3-Oxo-OPC6-CoA (R07895, EC 2.3.1.16). Catalysed by acetyl-CoA acyltransferase: NAEGRDRAFT_60894.
* OPC4-CoA => trans-2-Enoyl-OPC4-CoA. OPC4-CoA + FAD <=> trans-2-Enoyl-OPC4-CoA + FADH2 (R07896, EC 1.3.3.6). Catalysed by acyl-CoA oxidase: NAEGRDRAFT_33525, NAEGRDRAFT_44734, NAEGRDRAFT_58461, NAEGRDRAFT_79487, NAEGRDRAFT_80281, NAEGRDRAFT_81061, NAEGRDRAFT_81478.
* 3-Oxo-OPC4-CoA => (+)-7-Isojasmonic acid CoA. (+)-7-Isojasmonic acid CoA + Acetyl-CoA <=> CoA + 3-Oxo-OPC4-CoA (R07899, EC 2.3.1.16). Catalysed by acetyl-CoA acyltransferase: NAEGRDRAFT_60894.
* Phosphatidylcholine => (9Z,12Z,15Z)-Octadecatrienoic acid. Phosphatidylcholine + H2O <=> 1-Acyl-sn-glycero-3-phosphocholine + (9Z,12Z,15Z)-Octadecatrienoic acid (R07859, EC 3.1.1.4). Catalysed by secretory phospholipase A2: NAEGRDRAFT_66966, NAEGRDRAFT_75332.
